One subsystem of EMBL GEMs Martelella mediterranea DSM 17316 MACL11, a genome-scale metabolic model of Martelella mediterranea DSM 17316 MACL11: 12 reactions and 11 genes.
The model file names no subsystems; reactions are grouped by the subsystem or pathway that their identifiers have in BiGG, VMH, KEGG or MetaCyc, so a group may be only a fragment of its pathway.

1. Alkaline phosphatase  Dihydroneopterin, EC 3.1.3.1
   2-Amino-4-hydroxy-6-(erythro-1,2,3-trihydroxypropyl)dihydropteridine triphosphate + 3 H2O → Dihydroneopterin + 2 H+ + 3 Phosphate  (cytosol)
   Genes: WP_018065111.1

2. Folate reductase, EC 1.5.1.3
   NADPH + Folate → 7,8-Dihydrofolate + NADP+  (cytosol)
   Genes: WP_018063033.1

3. Glycolaldehyde dehydrogenase, EC 1.2.1.21
   Glycolaldehyde + H2O + NAD+ → Glycolate + 2 H+ + NADH  (cytosol)
   Genes: WP_018063921.1 or WP_018065272.1

4. 2-amino-4-hydroxy-6-hydroxymethyldihydropteridine diphosphokinase
   ATP + 2 Amino 4 hydroxy 6 hydroxymethyl 7 8 dihydropteridine → AMP + H+ + 2 Amino 4 hydroxy 6 hydroxymethyl 7 8 dihydropteridine diphosphate  (cytosol)
   Genes: WP_018066497.1

5. Dihydropteroate synthase, EC 2.5.1.15
   4-Aminobenzoate + 2 Amino 4 hydroxy 6 hydroxymethyl 7 8 dihydropteridine diphosphate → Dihydropteroate + Diphosphate  (cytosol)
   Genes: WP_018066499.1

6. Methylenetetrahydrofolate dehydrogenase (NADP), EC 1.5.1.5
   5,10-Methylenetetrahydrofolate + NADP+ ⇌ 5,10-Methenyltetrahydrofolate + NADPH  (cytosol)
   Genes: WP_018063475.1

7. Methenyltetrahydrofolate cyclohydrolase, EC 3.5.4.9
   H2O + 5,10-Methenyltetrahydrofolate ⇌ 10-Formyltetrahydrofolate + H+  (cytosol)
   Genes: WP_018063475.1

8. Formyltetrahydrofolate deformylase, EC 3.5.1.10
   10-Formyltetrahydrofolate + H2O → Formate + H+ + 5,6,7,8-Tetrahydrofolate  (cytosol)
   Genes: WP_018063500.1

9. Tetrahydrofolate aminomethyltransferase, EC 2.1.2.10
   H2O + 5,10-Methenyltetrahydrofolate → 5-Formyltetrahydrofolate + H+  (cytosol)
   Genes: WP_018067663.1

10. 5 formethyltetrahydrofolate cyclo ligase, EC 6.3.3.2
   5-Formyltetrahydrofolate + ATP → ADP + 5,10-Methenyltetrahydrofolate + Phosphate  (cytosol)
   Genes: WP_018066649.1

11. 5,10-methylenetetrahydrofolate reductase (NADH), EC 1.5.1.20
   2 H+ + 5,10-Methylenetetrahydrofolate + NADH → 5-Methyltetrahydrofolate + NAD+  (cytosol)
   Genes: WP_018064263.1

12. 5,10-methylenetetrahydrofolate reductase (NADH), EC 1.5.1.20
   H+ + 5,10-Methylenetetrahydrofolate + NADH → 5-Methyltetrahydrofolate + NAD+  (cytosol)
   Genes: WP_018064263.1

Subsystem: Folate Metabolism